# Cell cycle organisation > mitosis and meiosis > meiotic recombination > DNA strand exchange > RPA presynaptic filament assembly factor complex

Organism: Asparagus officinalis
Source: MapMan bin assignment (PLAZA 5.0)

Cell cycle organisation > mitosis and meiosis > meiotic recombination > DNA strand exchange > RPA presynaptic filament assembly factor complex > component RPA1 (5):
evm.TU.AsparagusV1_07.193.V1.1 evm.TU.AsparagusV1_06.443.V1.1 evm.TU.AsparagusV1_03.2007.V1.1 evm.TU.AsparagusV1_07.2891.V1.1 evm.TU.AsparagusV1_07.192.V1.1

Cell cycle organisation > mitosis and meiosis > meiotic recombination > DNA strand exchange > RPA presynaptic filament assembly factor complex > component RPA2 (3):
- evm.TU.AsparagusV1_05.2458.V1.1
- evm.TU.AsparagusV1_04.1645.V1.1
- evm.TU.AsparagusV1_07.2409.V1.1

Cell cycle organisation > mitosis and meiosis > meiotic recombination > DNA strand exchange > RPA presynaptic filament assembly factor complex > component RPA3 (1):
evm.TU.AsparagusV1_08.3194.V1.1

Identifier: 13.3.5.4.4
Parent bin: Cell cycle organisation > mitosis and meiosis > meiotic recombination > DNA strand exchange
Child terms with annotated genes: Cell cycle organisation > mitosis and meiosis > meiotic recombination > DNA strand exchange > RPA presynaptic filament assembly factor complex > component RPA1 (5); Cell cycle organisation > mitosis and meiosis > meiotic recombination > DNA strand exchange > RPA presynaptic filament assembly factor complex > component RPA2 (3); Cell cycle organisation > mitosis and meiosis > meiotic recombination > DNA strand exchange > RPA presynaptic filament assembly factor complex > component RPA3 (1)
